Organism: Mus musculus (translated from human by orthology)

Regulation collected from pathway and interaction resources:
Binding partners, no direction known: Ndufaf5 [HINT, IntAct; PMID 27499296, 33961781]

Target: Ndufaf8
Identifier: A2AMZ4
Protein name: NADH dehydrogenase [ubiquinone] 1 alpha subcomplex assembly factor 8